GLYCOSIDE_HYDROLASES_GH17
Gossypium arboreum, PlantGSEA

GH17 Glycoside Hydrolases

Genes (76):
Cotton_A_00745, Cotton_A_00968, Cotton_A_01055, Cotton_A_01892, Cotton_A_01893, Cotton_A_02355, Cotton_A_02897, Cotton_A_03187, Cotton_A_03296, Cotton_A_03523, Cotton_A_04676, Cotton_A_04825, Cotton_A_05737, Cotton_A_06068, Cotton_A_07399, Cotton_A_08100, Cotton_A_09399, Cotton_A_09400, Cotton_A_09592, Cotton_A_10484, Cotton_A_10553, Cotton_A_11521, Cotton_A_11774, Cotton_A_12137, Cotton_A_12341,
Cotton_A_12674, Cotton_A_13195, Cotton_A_13550, Cotton_A_13748, Cotton_A_13878, Cotton_A_14534, Cotton_A_15022, Cotton_A_15198, Cotton_A_15376, Cotton_A_16131, Cotton_A_16537, Cotton_A_16539, Cotton_A_17417, Cotton_A_17576, Cotton_A_18097, Cotton_A_18246, Cotton_A_18247, Cotton_A_18248, Cotton_A_18249, Cotton_A_18456, Cotton_A_18690, Cotton_A_20326, Cotton_A_20448, Cotton_A_22413, Cotton_A_23048,
Cotton_A_23370, Cotton_A_23371, Cotton_A_23372, Cotton_A_23373, Cotton_A_23374, Cotton_A_23375, Cotton_A_23743, Cotton_A_24254, Cotton_A_25071, Cotton_A_25072, Cotton_A_25304, Cotton_A_26811, Cotton_A_29885, Cotton_A_31039, Cotton_A_34954, Cotton_A_35086, Cotton_A_35998, Cotton_A_36325, Cotton_A_36373, Cotton_A_36462, Cotton_A_37357, Cotton_A_38958, Cotton_A_38959, Cotton_A_39010, Cotton_A_39233,
Cotton_A_40606
